Organism: Ahrensia marina. Proteins placed by automatic annotation (unreviewed entries).

Member: acyl phosphate:glycerol-3-phosphate acyltransferase (EC 2.3.1.275). Genes: plsY (SU32_07255, A0A0N0E7X7)
  an acyl phosphate + sn-glycerol 3-phosphate = a 1-acyl-sn-glycero-3-phosphate + phosphate [RHEA:34075]
Member: phosphate acyltransferase (EC 2.3.1.274). Genes: plsX (SU32_06715, A0A0N0VLQ1)
  a fatty acyl-[ACP] + phosphate = an acyl phosphate + holo-[ACP] [RHEA:42292]

Pathway: phospholipid metabolism (lipid metabolism) in Ahrensia marina.
